MapMan bin: RNA processing > RNA modification > N6-threonylcarbamoylation > KEOPS/EKC threonylcarbamoyl-AMP synthase complex
Species: Anthoceros agrestis
Database: MapMan bin assignment (PLAZA 5.0)
Identifier: 16.5.2.2
Parent bin: RNA processing > RNA modification > N6-threonylcarbamoylation
Child terms with annotated genes: RNA processing > RNA modification > N6-threonylcarbamoylation > KEOPS/EKC threonylcarbamoyl-AMP synthase complex > component BUD32 (1); RNA processing > RNA modification > N6-threonylcarbamoylation > KEOPS/EKC threonylcarbamoyl-AMP synthase complex > component CGI121 (1); RNA processing > RNA modification > N6-threonylcarbamoylation > KEOPS/EKC threonylcarbamoyl-AMP synthase complex > component PCC1 (2)

RNA processing > RNA modification > N6-threonylcarbamoylation > KEOPS/EKC threonylcarbamoyl-AMP synthase complex > component BUD32 (1):
- AagrBONN_evm.TU.Sc2ySwM_362.2288

RNA processing > RNA modification > N6-threonylcarbamoylation > KEOPS/EKC threonylcarbamoyl-AMP synthase complex > component CGI121 (1):
AagrBONN_evm.TU.Sc2ySwM_344.4457

RNA processing > RNA modification > N6-threonylcarbamoylation > KEOPS/EKC threonylcarbamoyl-AMP synthase complex > component PCC1 (2):
AagrBONN_evm.TU.Sc2ySwM_228.5884, AagrBONN_evm.TU.Sc2ySwM_228.5887
